DTTP biosynthesis in Ehrlichia chaffeensis str. Arkansas

Class: Pyrimidine metabolism. Proteins placed by automatic annotation (unreviewed entries).

Member: thymidylate synthase (FAD) (EC 2.1.1.148). Genes: thyX (ECH_0317, Q2GHE5)
  dUMP + (6R)-5,10-methylene-5,6,7,8-tetrahydrofolate + NADPH + H(+) = dTMP + (6S)-5,6,7,8-tetrahydrofolate + NADP(+) [RHEA:29043]
